(R)-mevalonate degradation in Flavivirga aquatica

Class: Metabolic intermediate metabolism. Proteins placed by automatic annotation (unreviewed entries).

Sub-pathway: (S)-3-hydroxy-3-methylglutaryl-CoA from (R)-mevalonate
Step 1 of 1: hydroxymethylglutaryl-CoA reductase (EC 1.1.1.88). Genes: A8C32_18225 (A0A1E5T7L3)
  (R)-mevalonate + 2 NAD(+) + CoA = (3S)-3-hydroxy-3-methylglutaryl-CoA + 2 NADH + 2 H(+) [RHEA:14833]
